Clusters of the STRING functional association network
Organism: unicellular cyanobacterium

Mostly uncharacterized, incl. Protein of unknown function (DUF2949), and 2TM domain: GCA_002110465_00274; GCA_002110465_00574; GCA_002110465_00807; GCA_002110465_00808; GCA_002110465_00910; GCA_002110465_01120; GCA_002110465_01142; GCA_002110465_01332; GCA_002110465_01333; GCA_002110465_01426; GCA_002110465_01448; GCA_002110465_01646; GCA_002110465_01714; GCA_002110465_01866; GCA_002110465_02063; GCA_002110465_02487; GCA_002110465_02553; GCA_002110465_02647; GCA_002110465_02978; GCA_002110465_03092; GCA_002110465_03158; GCA_002110465_03368; GCA_002110465_03369; GCA_002110465_03370; GCA_002110465_03372; GCA_002110465_03992; GCA_002110465_04277; GCA_002110465_04388; GCA_002110465_04433; GCA_002110465_04555
Mostly uncharacterized, incl. Protein of unknown function (DUF2949), and 2TM domain: GCA_002110465_00274; GCA_002110465_00574; GCA_002110465_00807; GCA_002110465_00808; GCA_002110465_01120; GCA_002110465_01142; GCA_002110465_01426; GCA_002110465_01448; GCA_002110465_01646; GCA_002110465_01714; GCA_002110465_01866; GCA_002110465_02487; GCA_002110465_02553; GCA_002110465_02647; GCA_002110465_02978; GCA_002110465_03092; GCA_002110465_03368; GCA_002110465_03369; GCA_002110465_03370; GCA_002110465_03372; GCA_002110465_03992; GCA_002110465_04277; GCA_002110465_04388; GCA_002110465_04433
Mostly uncharacterized, incl. 2TM domain, and Site of DNA damage: GCA_002110465_00274; GCA_002110465_00574; GCA_002110465_01120; GCA_002110465_01142; GCA_002110465_01426; GCA_002110465_01448; GCA_002110465_01646; GCA_002110465_01714; GCA_002110465_01866; GCA_002110465_02487; GCA_002110465_02553; GCA_002110465_02647; GCA_002110465_02978; GCA_002110465_03092; GCA_002110465_03992; GCA_002110465_04277; GCA_002110465_04388; GCA_002110465_04433
Uncharacterized: GCA_002110465_01120; GCA_002110465_01142; GCA_002110465_01646; GCA_002110465_01866; GCA_002110465_02978; GCA_002110465_03992; GCA_002110465_04433
Mixed, incl. 2TM domain, and Site of DNA damage: GCA_002110465_02487; GCA_002110465_02553; GCA_002110465_03092; GCA_002110465_04277; GCA_002110465_04388
Mixed, incl. Circadian oscillating protein COP23, and E-Z type HEAT repeats: GCA_002110465_00910; GCA_002110465_01332; GCA_002110465_01333; GCA_002110465_02063; GCA_002110465_03158; GCA_002110465_04555
Mixed, incl. 2TM domain, and UTP metabolic process: GCA_002110465_03535; GCA_002110465_03536; GCA_002110465_03537; GCA_002110465_03538; GCA_002110465_03539
Mostly uncharacterized, incl. Protein-containing complex assembly, and CP12: GCA_002110465_00146; GCA_002110465_00206; GCA_002110465_00292; GCA_002110465_00455; GCA_002110465_00584; GCA_002110465_00924; GCA_002110465_00953; GCA_002110465_01155; GCA_002110465_01616; GCA_002110465_01683; GCA_002110465_01697; GCA_002110465_01760; GCA_002110465_01802; GCA_002110465_01803; GCA_002110465_01805; GCA_002110465_01806; GCA_002110465_01839; GCA_002110465_01873; GCA_002110465_02053; GCA_002110465_02275; GCA_002110465_02410; GCA_002110465_02664; GCA_002110465_02667; GCA_002110465_02759; GCA_002110465_02817; GCA_002110465_02930; GCA_002110465_02931; GCA_002110465_02981; GCA_002110465_02983; GCA_002110465_03109; GCA_002110465_03185; GCA_002110465_03416; GCA_002110465_03421; GCA_002110465_03519; GCA_002110465_03574; GCA_002110465_03578; GCA_002110465_03600; GCA_002110465_03626; GCA_002110465_03750; GCA_002110465_03807; GCA_002110465_03808; GCA_002110465_03886; GCA_002110465_04152; GCA_002110465_04180; GCA_002110465_04213; GCA_002110465_04322; GCA_002110465_04434; GCA_002110465_04447; GCA_002110465_04530; GCA_002110465_04611
Mixed, incl. Protein-containing complex assembly, and Plasma membrane-derived thylakoid photosystem II: GCA_002110465_00146; GCA_002110465_00292; GCA_002110465_00455; GCA_002110465_00584; GCA_002110465_00924; GCA_002110465_00953; GCA_002110465_01155; GCA_002110465_01616; GCA_002110465_01697; GCA_002110465_01760; GCA_002110465_01805; GCA_002110465_01806; GCA_002110465_02053; GCA_002110465_02410; GCA_002110465_02664; GCA_002110465_02667; GCA_002110465_02759; GCA_002110465_02817; GCA_002110465_02930; GCA_002110465_02931; GCA_002110465_02981; GCA_002110465_03109; GCA_002110465_03185; GCA_002110465_03416; GCA_002110465_03421; GCA_002110465_03574; GCA_002110465_03626; GCA_002110465_03750; GCA_002110465_03886; GCA_002110465_04152; GCA_002110465_04213; GCA_002110465_04434; GCA_002110465_04447; GCA_002110465_04611
Mostly uncharacterized, incl. Photosystem II assembly, and PAP_fibrillin: GCA_002110465_00924; GCA_002110465_01760; GCA_002110465_01805; GCA_002110465_01806; GCA_002110465_02664; GCA_002110465_02667; GCA_002110465_02759; GCA_002110465_02931; GCA_002110465_03109; GCA_002110465_03185; GCA_002110465_03421; GCA_002110465_03574; GCA_002110465_03626; GCA_002110465_03750; GCA_002110465_04152; GCA_002110465_04213; GCA_002110465_04447
Mixed, incl. Photosystem II assembly, and PAP_fibrillin: GCA_002110465_02667; GCA_002110465_02759; GCA_002110465_03109; GCA_002110465_03185; GCA_002110465_03421; GCA_002110465_03574; GCA_002110465_03626; GCA_002110465_03750; GCA_002110465_04152; GCA_002110465_04447
Mixed, incl. PAP_fibrillin, and Protein of unknown function (DUF1350): GCA_002110465_02759; GCA_002110465_03574; GCA_002110465_03626; GCA_002110465_04152; GCA_002110465_04447
Mixed, incl. Plasma membrane-derived thylakoid photosystem II, and tRNA 5-leader removal: GCA_002110465_00146; GCA_002110465_00455; GCA_002110465_00584; GCA_002110465_00953; GCA_002110465_01155; GCA_002110465_01616; GCA_002110465_01697; GCA_002110465_02053; GCA_002110465_02410; GCA_002110465_02817; GCA_002110465_02930; GCA_002110465_02981; GCA_002110465_03416; GCA_002110465_03886; GCA_002110465_04434; GCA_002110465_04611
Mostly uncharacterized, incl. tRNA 5-leader removal, and Protein of unknown function (DUF760): GCA_002110465_00455; GCA_002110465_00584; GCA_002110465_01616; GCA_002110465_02053; GCA_002110465_02410; GCA_002110465_02817; GCA_002110465_02930; GCA_002110465_03416; GCA_002110465_03886; GCA_002110465_04434; GCA_002110465_04611
Mixed, incl. tRNA 5-leader removal, and DnaJ molecular chaperone homology domain: GCA_002110465_00584; GCA_002110465_01616; GCA_002110465_02053; GCA_002110465_02410; GCA_002110465_02817; GCA_002110465_04611
Proton motive force-driven plasma membrane ATP synthesis, and Proton-transporting V-type ATPase complex: GCA_002110465_01226; GCA_002110465_01228; GCA_002110465_01229; GCA_002110465_01230; GCA_002110465_01231; GCA_002110465_01233
Mostly uncharacterized, incl. MlaD protein, and Lactone catabolic process: GCA_002110465_00206; GCA_002110465_01683; GCA_002110465_01839; GCA_002110465_02983; GCA_002110465_03519; GCA_002110465_03578; GCA_002110465_03600; GCA_002110465_03807; GCA_002110465_03808; GCA_002110465_04180; GCA_002110465_04322; GCA_002110465_04530
Mixed, incl. NADH dehydrogenase complex assembly, and CAAX-box protein processing: GCA_002110465_01683; GCA_002110465_03519; GCA_002110465_03578; GCA_002110465_03807; GCA_002110465_03808; GCA_002110465_04530
Mixed, incl. MlaD protein, and Lactone catabolic process: GCA_002110465_00206; GCA_002110465_01839; GCA_002110465_02983; GCA_002110465_03600; GCA_002110465_04180; GCA_002110465_04322
Mostly uncharacterized, incl. Ribonucleoside-diphosphate reductase activity, and CP12: GCA_002110465_00136; GCA_002110465_00303; GCA_002110465_00305; GCA_002110465_00598; GCA_002110465_00858; GCA_002110465_01553; GCA_002110465_01573; GCA_002110465_01956; GCA_002110465_02009; GCA_002110465_02735; GCA_002110465_03161
Mixed, incl. Ribonucleoside-diphosphate reductase activity, and CAAX-box protein processing: GCA_002110465_00136; GCA_002110465_00598; GCA_002110465_01553; GCA_002110465_02009; GCA_002110465_02735
Oxidoreductase activity, acting on a sulfur group of donors, iron-sulfur protein as acceptor, and 2Fe-2S iron-sulfur cluster binding domain: GCA_002110465_01150; GCA_002110465_01221; GCA_002110465_01974; GCA_002110465_02436; GCA_002110465_03546
Mixed, incl. Chlorophyll A-B binding protein, and GUN4-like: GCA_002110465_00320; GCA_002110465_00526; GCA_002110465_00942; GCA_002110465_01073; GCA_002110465_01074; GCA_002110465_01075; GCA_002110465_01688; GCA_002110465_01755; GCA_002110465_02086; GCA_002110465_02663; GCA_002110465_02686; GCA_002110465_02861; GCA_002110465_03194; GCA_002110465_03996; GCA_002110465_04570
Mixed, incl. TPM domain, and Chlorophyll A-B binding protein: GCA_002110465_00526; GCA_002110465_02086; GCA_002110465_02686; GCA_002110465_02861; GCA_002110465_03194
Mixed, incl. Protein of unknown function (DUF1257), and Cytochrome c: GCA_002110465_01073; GCA_002110465_01074; GCA_002110465_01075; GCA_002110465_01688; GCA_002110465_01755; GCA_002110465_04570
Photosystem, and Electron transporter, transferring electrons within cytochrome b6/f complex of photosystem II activity: GCA_002110465_00004; GCA_002110465_00137; GCA_002110465_00216; GCA_002110465_00217; GCA_002110465_00375; GCA_002110465_00399; GCA_002110465_00470; GCA_002110465_00607; GCA_002110465_00608; GCA_002110465_00758; GCA_002110465_00759; GCA_002110465_00788; GCA_002110465_01025; GCA_002110465_01119; GCA_002110465_01147; GCA_002110465_01288; GCA_002110465_01289; GCA_002110465_01443; GCA_002110465_01649; GCA_002110465_01730; GCA_002110465_01891; GCA_002110465_01904; GCA_002110465_01905; GCA_002110465_02025; GCA_002110465_02055; GCA_002110465_02056; GCA_002110465_02114; GCA_002110465_02115; GCA_002110465_02196; GCA_002110465_02381; GCA_002110465_02583; GCA_002110465_02838; GCA_002110465_03004; GCA_002110465_03013; GCA_002110465_03065; GCA_002110465_03104; GCA_002110465_03106; GCA_002110465_03107; GCA_002110465_03108; GCA_002110465_03204; GCA_002110465_03214; GCA_002110465_03400; GCA_002110465_03804; GCA_002110465_03953; GCA_002110465_03964; GCA_002110465_03965; GCA_002110465_04127; GCA_002110465_04193; GCA_002110465_04301
Photosystem: GCA_002110465_00004; GCA_002110465_00137; GCA_002110465_00216; GCA_002110465_00375; GCA_002110465_00399; GCA_002110465_00470; GCA_002110465_00607; GCA_002110465_00608; GCA_002110465_00788; GCA_002110465_01025; GCA_002110465_01119; GCA_002110465_01147; GCA_002110465_01288; GCA_002110465_01289; GCA_002110465_01649; GCA_002110465_01730; GCA_002110465_02025; GCA_002110465_02055; GCA_002110465_02056; GCA_002110465_02114; GCA_002110465_02115; GCA_002110465_02196; GCA_002110465_02381; GCA_002110465_02583; GCA_002110465_02838; GCA_002110465_03004; GCA_002110465_03013; GCA_002110465_03065; GCA_002110465_03104; GCA_002110465_03106; GCA_002110465_03107; GCA_002110465_03108; GCA_002110465_03204; GCA_002110465_03214; GCA_002110465_03400; GCA_002110465_03804; GCA_002110465_03953; GCA_002110465_03964; GCA_002110465_03965; GCA_002110465_04127
Photosystem II: GCA_002110465_00137; GCA_002110465_00216; GCA_002110465_00375; GCA_002110465_00470; GCA_002110465_01147; GCA_002110465_01730; GCA_002110465_02025; GCA_002110465_02055; GCA_002110465_02114; GCA_002110465_02115; GCA_002110465_02381; GCA_002110465_02583; GCA_002110465_03065; GCA_002110465_03104; GCA_002110465_03106; GCA_002110465_03107; GCA_002110465_03108; GCA_002110465_03204; GCA_002110465_03214; GCA_002110465_03400; GCA_002110465_03804; GCA_002110465_03964; GCA_002110465_03965
Photosystem II: GCA_002110465_00216; GCA_002110465_00375; GCA_002110465_00470; GCA_002110465_01147; GCA_002110465_02025; GCA_002110465_02055; GCA_002110465_02114; GCA_002110465_02115; GCA_002110465_02583; GCA_002110465_03065; GCA_002110465_03104; GCA_002110465_03106; GCA_002110465_03107; GCA_002110465_03108; GCA_002110465_03400; GCA_002110465_03804; GCA_002110465_03964; GCA_002110465_03965
Photosystem II: GCA_002110465_00375; GCA_002110465_01147; GCA_002110465_02055; GCA_002110465_02114; GCA_002110465_02115; GCA_002110465_02583; GCA_002110465_03104; GCA_002110465_03106; GCA_002110465_03107; GCA_002110465_03108; GCA_002110465_03400; GCA_002110465_03964; GCA_002110465_03965
Photosystem II: GCA_002110465_00375; GCA_002110465_02055; GCA_002110465_02114; GCA_002110465_02115; GCA_002110465_03108; GCA_002110465_03400
Photosystem I: GCA_002110465_00004; GCA_002110465_00399; GCA_002110465_00607; GCA_002110465_00608; GCA_002110465_01025; GCA_002110465_01119; GCA_002110465_01288; GCA_002110465_01289; GCA_002110465_01649; GCA_002110465_02196; GCA_002110465_02838; GCA_002110465_03013; GCA_002110465_03953; GCA_002110465_04127
Protein carrier chaperone, and tRNA 5-leader removal: GCA_002110465_01615; GCA_002110465_01618; GCA_002110465_03391; GCA_002110465_03994; GCA_002110465_04121
Photosystem I: GCA_002110465_00607; GCA_002110465_01025; GCA_002110465_01119; GCA_002110465_01288; GCA_002110465_01289; GCA_002110465_02838; GCA_002110465_03013; GCA_002110465_03953
Electron transporter, transferring electrons within cytochrome b6/f complex of photosystem II activity, and Cytochrome b6f complex: GCA_002110465_00217; GCA_002110465_00758; GCA_002110465_00759; GCA_002110465_01891; GCA_002110465_01904; GCA_002110465_01905; GCA_002110465_04301
Mixed, incl. Ether lipid metabolism, and Organic cation transport: GCA_002110465_01594; GCA_002110465_01595; GCA_002110465_01596; GCA_002110465_01953; GCA_002110465_01954; GCA_002110465_01955
